# Vitamin B6 metabolism - Aeromonas salmonicida subsp. salmonicida A449
KEGG pathway asa00750
Organism: Aeromonas salmonicida subsp. salmonicida A449 (Prokaryotes > Bacteria > other Gammaproteobacteria > Aeromonas)
Derived from the reference map by orthology, which does not show that the pathway is active here.
Class: Metabolism > Metabolism of cofactors and vitamins

[Pyridoxal phosphate biosynthesis, erythrose-4P => pyridoxal-P (module M00124, complete in this genome)]
1. D-Erythrose 4-phosphate <=> 4-Phospho-D-erythronate. D-Erythrose 4-phosphate + NAD+ + H2O <=> 4-Phospho-D-erythronate + NADH + H+ (R01825, EC 1.2.1.72). Catalysed by D-erythrose 4-phosphate dehydrogenase: epd (ASA_3506).
2. 4-Phospho-D-erythronate <=> 2-Oxo-3-hydroxy-4-phosphobutanoate. 4-Phospho-D-erythronate + NAD+ <=> 2-Oxo-3-hydroxy-4-phosphobutanoate + NADH + H+ (R04210, EC 1.1.1.290). Catalysed by erythronate-4-phosphate dehydrogenase: pdxB (ASA_2534).
3. 2-Oxo-3-hydroxy-4-phosphobutanoate <=> O-Phospho-4-hydroxy-L-threonine. O-Phospho-4-hydroxy-L-threonine + 2-Oxoglutarate <=> 2-Oxo-3-hydroxy-4-phosphobutanoate + L-Glutamate (R05085, EC 2.6.1.52). Catalysed by phosphoserine aminotransferase: serC (ASA_1858).
4. O-Phospho-4-hydroxy-L-threonine => 2-Amino-3-oxo-4-phosphonooxybutyrate. O-Phospho-4-hydroxy-L-threonine + NAD+ <=> 2-Amino-3-oxo-4-phosphonooxybutyrate + NADH + H+ (R05681, EC 1.1.1.262). Catalysed by 4-hydroxythreonine-4-phosphate dehydrogenase: pdxA (ASA_3349).
5. 2-Amino-3-oxo-4-phosphonooxybutyrate => 3-Amino-2-oxopropyl phosphate. 2-Amino-3-oxo-4-phosphonooxybutyrate <=> 3-Amino-2-oxopropyl phosphate + CO2 (R07406, EC 1.1.1.262). Catalysed by 4-hydroxythreonine-4-phosphate dehydrogenase: pdxA.
6. 3-Amino-2-oxopropyl phosphate => Pyridoxine phosphate. 3-Amino-2-oxopropyl phosphate + 1-Deoxy-D-xylulose 5-phosphate <=> Pyridoxine phosphate + Orthophosphate + 2 H2O (R05838, EC 2.6.99.2). Catalysed by pyridoxine 5-phosphate synthase: pdxJ (ASA_3483).
7. Pyridoxine phosphate => Pyridoxal phosphate. Pyridoxine phosphate + Oxygen <=> Hydrogen peroxide + Pyridoxal phosphate (R00278, EC 1.4.3.5). Catalysed by pyridoxamine 5'-phosphate oxidase: pdxH (ASA_1380).

[Further reactions]
  O-Phospho-4-hydroxy-L-threonine => 4-Hydroxy-L-threonine. O-Phospho-4-hydroxy-L-threonine + H2O <=> 4-Hydroxy-L-threonine + Orthophosphate (R05086, EC 4.2.3.1). Catalysed by threonine synthase: thrC (ASA_0599), thrC (ASA_3038).
  Pyridoxal => Pyridoxal phosphate. ATP + Pyridoxal <=> ADP + Pyridoxal phosphate (R00174, EC 2.7.1.35). Catalysed by pyridoxine kinase: pdxY (ASA_2276), pdxY (ASA_3140).
  Pyridoxal phosphate => Pyridoxal. Pyridoxal phosphate + H2O <=> Pyridoxal + Orthophosphate (R00173, EC 3.1.3.74). Catalysed by pyridoxal phosphatase: ASA_3565; sugar-phosphatase / pyridoxal phosphatase: ASA_0031.
  Pyridoxine <=> Pyridoxal. Pyridoxine + Oxygen <=> Pyridoxal + Hydrogen peroxide (R01711, EC 1.4.3.5). Catalysed by pyridoxamine 5'-phosphate oxidase: pdxH.
  Pyridoxine => Pyridoxine phosphate. ATP + Pyridoxine <=> ADP + Pyridoxine phosphate (R01909, EC 2.7.1.35). Catalysed by pyridoxine kinase: pdxY.
  Pyridoxine phosphate => Pyridoxine. Pyridoxine + Orthophosphate <=> Pyridoxine phosphate + H2O (R01911, EC 3.1.3.74). Catalysed by sugar-phosphatase / pyridoxal phosphatase: ASA_0031.
  Pyridoxamine phosphate => Pyridoxal phosphate. Pyridoxamine phosphate + H2O + Oxygen <=> Pyridoxal phosphate + Ammonia + Hydrogen peroxide (R00277, EC 1.4.3.5). Catalysed by pyridoxamine 5'-phosphate oxidase: pdxH.
  Pyridoxamine <=> Pyridoxal. Pyridoxamine + H2O + Oxygen <=> Pyridoxal + Ammonia + Hydrogen peroxide (R01710, EC 1.4.3.5). Catalysed by pyridoxamine 5'-phosphate oxidase: pdxH.
  Pyridoxamine => Pyridoxamine phosphate. ATP + Pyridoxamine <=> ADP + Pyridoxamine phosphate (R02493, EC 2.7.1.35). Catalysed by pyridoxine kinase: pdxY.

[Compounds on the reference map, across all species]
Pyridoxal phosphate; L-Glutamine; D-Ribose 5-phosphate; D-Glyceraldehyde 3-phosphate; Succinate semialdehyde; Pyridoxal; Glycolaldehyde; D-Erythrose 4-phosphate; Pyridoxine; Pyridoxamine; Pyridoxine phosphate; Pyridoxamine phosphate; 4-Pyridoxate; 4-Pyridoxolactone; 2-(Acetamidomethylene)succinate; 3-Hydroxy-2-methylpyridine-5-carboxylate; 4-Phospho-D-erythronate; 2-(Hydroxymethyl)-4-oxobutanoate; 3-Hydroxy-2-methylpyridine-4,5-dicarboxylate; 2-(Hydroxymethyl)-3-(acetamidomethylene)succinate; 3-Hydroxy-4-hydroxymethyl-2-methylpyridine-5-carboxylate; 2-Methyl-3-hydroxy-5-formylpyridine-4-carboxylate; Isopyridoxal; 5-Pyridoxolactone; 2-Oxo-3-hydroxy-4-phosphobutanoate; O-Phospho-4-hydroxy-L-threonine; 4-Hydroxy-L-threonine; 2-Amino-3-oxo-4-phosphonooxybutyrate; 3-Amino-2-oxopropyl phosphate

[Modules complete in this genome]
  Pyridoxal phosphate biosynthesis, erythrose-4P => pyridoxal-P (M00124)

[Related pathways]
  Glycolysis / Gluconeogenesis; Pentose phosphate pathway; Glyoxylate and dicarboxylate metabolism; Butanoate metabolism; Thiamine metabolism
